Reactions with no subsystem in Pseudoxanthomonas suwonensis 11 1
Subsystem of EMBL GEMs Pseudoxanthomonas suwonensis 11 1, a genome-scale metabolic model of Pseudoxanthomonas suwonensis 11 1. It holds 20 reactions and 13 genes.

reaction | equation | compartment | EC | gene rule | PMID
CYSTS_2: Cystathionine b synthase | L-Homocysteine + L-Serine → H2O + L Cystathionine | cytosol | - | - | -
CYSTGL_1: Cystathionine g lyase | H2O + L Cystathionine → 2-Oxobutanoate + L-Cysteine + Ammonium | cytosol | - | WP_013536121.1 | -
SCYSSL_1: SCYSSL | 2 Reduced glutathione + S-Sulfo-L-cysteine ⇌ L-Cysteine + Oxidized glutathione + H+ + Sulfite | cytosol | - | - | -
Growth: Biomass reaction | 0.000215957 10-Formyltetrahydrofolate + 0.497466 L-Alanine + 0.000215957 S-Adenosyl-L-methionine + 0.286451 L-Arginine + 0.233442 L-Asparagine + 0.233442 L-Aspartate + 52.4155 ATP + 0.00504062 Calcium + 0.00504062 Chloride + 0.000557809 CoA + 9.68419e-05 Co2+ + 0.129292 CTP + 0.000686609 Cu2+ + 0.0886878 L-Cysteine + 0.0253397 DATP + 0.0261638 DCTP + 0.0261638 DGTP + 0.0253397 DTTP + 0.000215957 FAD + 0.00650293 Fe2+ + 0.00756142 Fe3+ + 0.254849 L-Glutamine + 0.254849 L-Glutamate + 0.59329 Glycine + 0.208303 GTP + 47.0666 H2O + 0.0917461 L-Histidine + 0.281354 L-Isoleucine + 0.189029 Potassium + 0.436303 L-Leucine + 0.332324 L-Lysine + 0.148832 L-Methionine + 0.00840103 Magnesium + 0.000215957 5,10-Methylenetetrahydrofolate + 0.000669178 Mn2+ + 9.68419e-05 Menaquinol 8 + 0.00177318 NAD+ + 0.000432883 NADP+ + 0.179414 L-Phenylalanine + 0.214074 L-Proline + 0.000215957 Pyridoxal 5'-phosphate + 0.000215957 Riboflavin + 0.208977 L-Serine + 0.004201 Sulfate + 0.000215957 5,6,7,8-Tetrahydrofolate + 0.000215957 Thiamine diphosphate + 0.245675 L-Threonine + 0.0550478 L-Tryptophan + 0.133541 L-Tyrosine + 0.0968419 Undecaprenyl-diphospho-N-acetylmuramoyl-(N-acetylglucosamine)-L-ala-D-glu-meso-2,6-diaminopimeloyl-D-ala-D-ala + 0.139553 UTP + 0.409798 L-Valine + 0.000330231 Zinc → 52.2462 ADP + 52.2462 H+ + 52.242 Phosphate + 0.749462 Diphosphate | cytosol | - | - | -
ECOAH5_2: 3 hydroxyacyl CoA dehydratase  3 hydroxydodecanoyl CoA | (S)-3-Hydroxydodecanoyl-CoA ⇌ H2O + Trans Dodec 2 enoyl CoA | cytosol | - | - | -
FLDO: NAD(P)H-flavin oxidoreductase | Reduced FMN + NADP+ → FMN + H+ + NADPH | cytosol | 1.5.1.39 | WP_013535410.1 | -
FLDR: Flavodoxin reductase (NADPH) | H+ + NADPH + Flavodoxin (oxidized) - obsolete → NADP+ + Flavodoxin (reduced) - obsolete | cytosol | 1.19.1.1, 1.19.1. | (WP_013534971.1 and WP_013536072.1) or (WP_013535440.1 and WP_013536072.1) | -
GRXR: Glutaredoxin reductase | Glutaredoxin (oxidized) + 2 Reduced glutathione → Glutaredoxin (reduced) + Oxidized glutathione | cytosol | 1.8.4.2 | WP_013534524.1 or WP_013535713.1 | -
HACD1_2: 3 hydroxyacyl CoA dehydrogenase  acetoacetyl CoA | Acetoacetyl-CoA + H+ + NADH ⇌ NAD+ + S 3 Hydroxybutyryl CoA | cytosol | - | WP_013535067.1 | -
ECOAH1_2: 3 hydroxyacyl CoA dehydratase  3 hydroxybutanoyl CoA | S 3 Hydroxybutyryl CoA ⇌ Crotonoyl-CoA + H2O | cytosol | - | - | -
KARA1i: Acetohydroxy acid isomeroreductase | (S)-2-Acetolactate + H+ + NADPH → (R)-2,3-Dihydroxy-3-methylbutanoate + NADP+ | cytosol | 1.1.1.86 | WP_013534134.1 | -
KAT2: 3-ketoacyl-CoA thiolase | 3-Oxohexanoyl-CoA + CoA → Acetyl-CoA + Butanoyl-CoA | cytosol | 2.3.1.9 | WP_013533789.1 or WP_013535307.1 | -
HMGCOASi: Hydroxymethylglutaryl CoA synthase (ir) | Acetoacetyl-CoA + Acetyl-CoA + H2O → CoA + H+ + Hydroxymethylglutaryl CoA | cytosol | 2.3.3.10 | - | -
KAT3: 3-ketoacyl-CoA thiolase | 3-Oxooctanoyl-CoA + CoA → Acetyl-CoA + Hexanoyl-CoA (n-C6:0CoA) | cytosol | 2.3.1.9 | WP_013533789.1 | -
KAT4: 3-ketoacyl-CoA thiolase | 3-Oxodecanoyl-CoA + CoA → Acetyl-CoA + Octanoyl-CoA (n-C8:0CoA) | cytosol | 2.3.1.9 | WP_013533789.1 | -
KAT5: 3-ketoacyl-CoA thiolase | 3-Oxododecanoyl-CoA + CoA → Acetyl-CoA + Decanoyl-CoA (n-C10:0CoA) | cytosol | 2.3.1.9 | WP_013533789.1 | -
KAT6: 3-ketoacyl-CoA thiolase | 3-Oxotetradecanoyl-CoA + CoA → Acetyl-CoA + Dodecanoyl-CoA (n-C12:0CoA) | cytosol | 2.3.1.9 | WP_013533789.1 | -
KAT7: 3-ketoacyl-CoA thiolase | 3-Oxohexadecanoyl-CoA + CoA → Acetyl-CoA + Tetradecanoyl-CoA (n-C14:0CoA) | cytosol | 2.3.1.9 | WP_013533789.1 | -
SDPTAi: Succinyldiaminopimelate transaminase | L-Glutamate + N-Succinyl-2-L-amino-6-oxoheptanedioate → 2-Oxoglutarate + N-Succinyl-LL-2,6-diaminoheptanedioate | cytosol | 2.6.1.17 | WP_013536309.1 | -
XYLI2i: Xylose isomerase | D-Fructose → D-Glucose | cytosol | 5.3.1.5 | WP_013536579.1 | -

Genes: WP_013536121.1, WP_013535410.1, WP_013534971.1, WP_013536072.1, WP_013535440.1, WP_013534524.1, WP_013535713.1, WP_013535067.1, WP_013534134.1, WP_013533789.1, WP_013535307.1, WP_013536309.1, WP_013536579.1